MapMan bin: Protein homeostasis > ubiquitin-proteasome system > ubiquitin-fold protein conjugation > Cullin-based ubiquitylation complexes > CUL3-BTB E3 ubiquitin ligase complexes > BTB/POZ substrate adaptor activities > substrate adaptor (AHT)
Species: Gossypium hirsutum
Database: MapMan bin assignment (PLAZA 5.0)
Identifier: 19.2.2.8.2.2.7
Parent bin: Protein homeostasis > ubiquitin-proteasome system > ubiquitin-fold protein conjugation > Cullin-based ubiquitylation complexes > CUL3-BTB E3 ubiquitin ligase complexes > BTB/POZ substrate adaptor activities

Genes assigned to this bin (17):
- Gohir.A01G094600
- Gohir.A02G070300
- Gohir.A02G072800
- Gohir.A04G003400
- Gohir.A05G269300
- Gohir.A05G401600
- Gohir.A05G401700
- Gohir.D01G079100
- Gohir.D02G077400
- Gohir.D02G080000
- Gohir.D04G013900
- Gohir.D04G013950
- Gohir.D04G014000
- Gohir.D04G014100
- Gohir.D04G014150
- Gohir.D05G271200
- Gohir.D05G386300
